Organism: Triticum aestivum
Source: MapMan bin assignment (PLAZA 5.0)

Sensor (18):
LOC123071135, TraesCS2D03G0204900, LOC123182436, LOC123097630, LOC123079499, TraesCS3B03G0519800, LOC123062362, LOC543242, LOC100270651, LOC100270652, TraesCS3A03G0441200, TraesCS3D03G0410400, LOC123085715, TraesCS2A03G0200600, TraesCS2B03G0273100, LOC123137677, LOC123069711, TraesCS1A03G0765800

Sensor (221):
CaM13-7A, LOC100192123, LOC100192125, LOC100192126, LOC100192128, LOC100192130, LOC100192187, LOC100192188, LOC100270651, LOC100270652, LOC101669845, LOC123041569, LOC123044189, LOC123044497, LOC123045044, LOC123048691, LOC123049548, LOC123052068, LOC123058361, LOC123058602, LOC123058616, LOC123058617, LOC123059419, LOC123059420, LOC123059421,
LOC123059423, LOC123059424, LOC123059927, LOC123060536, LOC123061525, LOC123062362, LOC123062491, LOC123063455, LOC123063457, LOC123063477, LOC123065428, LOC123065724, LOC123066711, LOC123066721, LOC123066723, LOC123066724, LOC123066725, LOC123068372, LOC123069711, LOC123069843, LOC123070910, LOC123071127, LOC123071135, LOC123071298, LOC123072465,
LOC123072468, LOC123072477, LOC123073809, LOC123074789, LOC123074806, LOC123075725, LOC123075728, LOC123075730, LOC123075731, LOC123075732, LOC123075734, LOC123076919, LOC123078521, LOC123078602, LOC123079490, LOC123079499, LOC123080688, LOC123080700, LOC123080703, LOC123082071, LOC123082072, LOC123082079, LOC123083308, LOC123085715, LOC123085769,
LOC123086373, LOC123086394, LOC123086570, LOC123087245, LOC123091417, LOC123091577, LOC123091648, LOC123091658, LOC123091671, LOC123092237, LOC123094672, LOC123094700, LOC123096566, LOC123096598, LOC123097575, LOC123097630, LOC123099753, LOC123099766, LOC123099767, LOC123099929, LOC123101272, LOC123101343, LOC123102768, LOC123103069, LOC123103971,
LOC123104388, LOC123104984, LOC123105333, LOC123105571, LOC123106562, LOC123106563, LOC123106789, LOC123106847, LOC123107614, LOC123107883, LOC123110903, LOC123111001, LOC123111251, LOC123112217, LOC123112673, LOC123112950, LOC123113277, LOC123113593, LOC123113597, LOC123113881, LOC123115696, LOC123115953, LOC123115956, LOC123116895, LOC123117037,
LOC123120003, LOC123120347, LOC123121737, LOC123122164, LOC123122790, LOC123124348, LOC123124349, LOC123124512, LOC123124576, LOC123124607, LOC123125340, LOC123125605, LOC123129219, LOC123130927, LOC123132599, LOC123134491, LOC123135266, LOC123136564, LOC123136707, LOC123137677, LOC123141764, LOC123142464, LOC123144190, LOC123146370, LOC123146861,
LOC123146862, LOC123146863, LOC123148241, LOC123148618, LOC123151136, LOC123151662, LOC123151760, LOC123151885, LOC123153868, LOC123155599, LOC123155717, LOC123155849, LOC123156545, LOC123157353, LOC123159640, LOC123160102, LOC123160979, LOC123161957, LOC123162603, LOC123164230, LOC123164930, LOC123166106, LOC123167776, LOC123168430, LOC123168530,
LOC123168923, LOC123169344, LOC123169475, LOC123169655, LOC123169799, LOC123180432, LOC123180762, LOC123182240, LOC123182316, LOC123182436, LOC123183066, LOC123183077, LOC123185647, LOC123187931, LOC123188211, LOC123188703, LOC543054, LOC543102, LOC543242, LOC780573, TraesCS1A03G0265100, TraesCS1A03G0343000, TraesCS1A03G0520200, TraesCS1A03G0765800, TraesCS1B03G0292500,
TraesCS1B03G0709400, TraesCS1B03G0873000, TraesCS1D03G0730600, TraesCS1D03G1020900, TraesCS2A03G0200600, TraesCS2A03G0213700, TraesCS2B03G0273100, TraesCS2B03G0294900, TraesCS2D03G0204900, TraesCS3A03G0441200, TraesCS3B03G0519800, TraesCS3B03G0853600, TraesCS3D03G0410400, TraesCS3D03G0693200, TraesCS3D03G0693900, TraesCS3D03G1104200, TraesCS5A03G1009700, TraesCS5B03G0370400, TraesCS5D03G0955400, TraesCS7B03G1175400, TraesCS7D03G0745900

SnRK2-interacting sensor activities (18):
- LOC123046435 (uncharacterized LOC123046435)
- LOC123085285 (uncharacterized LOC123085285)
- LOC123092756 (uncharacterized LOC123092756)
- LOC123098050 (uncharacterized LOC123098050)
- LOC123104147 (uncharacterized LOC123104147)
- LOC123107238 (uncharacterized LOC123107238)
- LOC123107239 (uncharacterized LOC123107239)
- LOC123108110 (uncharacterized LOC123108110)
- LOC123112379 (uncharacterized LOC123112379)
- LOC123116383 (uncharacterized LOC123116383)
- LOC123116384 (uncharacterized LOC123116384)
- LOC123117314 (uncharacterized LOC123117314)
- LOC123125002 (uncharacterized LOC123125002)
- LOC123125842 (uncharacterized LOC123125842)
- LOC123190169 (uncharacterized LOC123190169)
- TraesCS2D03G0940300
- TraesCS5D03G0617000
- TraesCS5D03G0619300

Sensor and kinase (78):
LOC100192123 LOC100192124 LOC100192125 LOC100192126 LOC100192127 LOC100192128 LOC100192130 LOC100192187 LOC100192188 LOC101669845 LOC123041782 LOC123044497 LOC123044686 LOC123045044 LOC123046692 LOC123052781 LOC123054551 LOC123061525 LOC123062491 LOC123069843 LOC123071127 LOC123071298 LOC123078602 LOC123079490 LOC123086394
LOC123086570 LOC123087245 LOC123091417 LOC123091648 LOC123093573 LOC123094672 LOC123095730 LOC123098840 LOC123099753 LOC123103086 LOC123104388 LOC123105333 LOC123105571 LOC123106789 LOC123110903 LOC123111001 LOC123112673 LOC123113593 LOC123113597 LOC123113881 LOC123115886 LOC123115956 LOC123122164 LOC123123124 LOC123124512
LOC123124526 LOC123124608 LOC123128025 LOC123129219 LOC123132021 LOC123135266 LOC123136011 LOC123136564 LOC123137806 LOC123145123 LOC123146370 LOC123148618 LOC123153429 LOC123158951 LOC123161957 LOC123166059 LOC123171466 LOC123182316 LOC123188211 LOC123188436 LOC123188703 LOC123190076 LOC543054 LOC543115 LOC543461
LOC780573 TraesCS5A03G1009700 TraesCS5D03G0955400

Sensor and kinase (3):
- LOC123060536 (calcium-dependent protein kinase 1-like)
- TraesCS1B03G0873000
- TraesCS1D03G0730600

CBL-CIPK sensor and kinase complex (124):
LOC123130472, LOC123051501, LOC123136581, LOC123093554, LOC123143932, LOC123110850, LOC123060008, LOC123103875, LOC123062115, LOC123062858, LOC123132369, LOC123060062, LOC123187420, LOC123091057, LOC123180345, LOC123096510, LOC123065689, LOC123119481, LOC123074773, LOC123121631, LOC123042595, LOC123182049, LOC123069814, LOC123059100, LOC123103876,
LOC123142055, LOC123176023, LOC123148199, LOC123096068, CIPK23, LOC123098825, LOC123077778, LOC123128205, LOC123102331, LOC100682481, LOC123121630, LOC123105764, LOC123099711, LOC123187487, LOC123058587, LOC123112102, TraesCS5A03G0905000, LOC123096485, LOC123190446, LOC123158991, LOC123062454, LOC123182366, TraesCS3B03G0622600, LOC123086467, LOC123065102,
LOC123078448, LOC123051934, LOC123078330, LOC123043694, LOC123119518, LOC123058112, LOC123140015, LOC123110446, LOC123079596, LOC123158816, LOC123102967, LOC123165470, LOC123061346, LOC123069261, LOC123106142, TraesCS5B03G0955900, LOC123064355, LOC123110536, LOC123082115, LOC101290672, TraesCS1D03G0816500, LOC123135353, LOC123094630, LOC123043693, LOC123068480,
LOC123136971, LOC123097531, LOC542771, LOC123044057, LOC123147191, LOC123066290, LOC123182778, LOC123061270, LOC123075337, TraesCS4D03G0387400, LOC123173347, LOC123103170, LOC123180346, LOC123102302, LOC123043622, LOC123136423, LOC101290673, LOC123085808, LOC123144097, LOC123051562, LOC123120368, LOC123142072, LOC123096947, LOC123096955, LOC123111367,
LOC123052860, TraesCS5D03G0867000, LOC123112101, TraesCS7A03G0860500, LOC123182777, LOC123060620, LOC123077673, LOC123085716, LOC123086387, LOC101290629, LOC123071241, LOC123133489, LOC123111120, LOC123096565, LOC123091657, LOC123087736, LOC123187812, LOC123086920, TraesCS4B03G0970400, LOC123092290, LOC123120111, LOC123052131, LOC123095698, LOC123190439

MapMan bin: Multi-process regulation > calcium-dependent signalling
Identifier: 27.7
Parent bin: Multi-process regulation
Child terms with annotated genes: Multi-process regulation > calcium-dependent signalling > calcium sensor (CaM) (18); Multi-process regulation > calcium-dependent signalling > calcium sensor (CML) (221); Multi-process regulation > calcium-dependent signalling > SnRK2-interacting calcium sensor activities (18); Multi-process regulation > calcium-dependent signalling > calcium sensor and kinase (CPK) (78); Multi-process regulation > calcium-dependent signalling > calcium sensor and kinase (CCaMK) (3); Multi-process regulation > calcium-dependent signalling > CBL-CIPK calcium sensor and kinase complex (124)
